# Aminobenzoate degradation - Salinivirga cyanobacteriivorans
KEGG pathway blq00627
Organism: Salinivirga cyanobacteriivorans (Prokaryotes > Bacteria > Bacteroidota > Salinivirga)
Derived from the reference map by orthology, which does not show that the pathway is active here.
Class: Metabolism > Xenobiotics biodegradation and metabolism

[Reactions]
  Benzoyl phosphate => Benzoate. Benzoyl phosphate + H2O <=> Benzoate + Orthophosphate (R01421, EC 3.6.1.7). Catalysed by acylphosphatase: acyP (L21SP5_03775).
  Phenol => 4-Hydroxybenzoate. 4-Hydroxybenzoate <=> Phenol + CO2 (R01238, EC 4.1.1.61). Catalysed by flavin prenyltransferase: L21SP5_02293.
  Benzamide => Benzoate. Benzamide + H2O <=> Benzoate + Ammonia (R05590, EC 3.5.1.4). Catalysed by amidase: gatA (L21SP5_03582).
